EMBL GEMs Cellulophaga tyrosinoxydans DSM 21164: Vitamins and Cofactor Biosynthesis
Organism: Cellulophaga tyrosinoxydans DSM 21164
3 reactions and 2 genes.
The model file names no subsystems; reactions are grouped by the subsystem or pathway that their identifiers have in BiGG, VMH, KEGG or MetaCyc, so a group may be only a fragment of its pathway.

- Coenzyme A + H2O → 2 H+ + Pantetheine 4'-phosphate + Adenosine 3',5'-bisphosphate in the cytosol. Acyl Carrier Protein Synthase (EC 3.6.1.-), encoded by WP_084061215.1.
- Flavin adenine dinucleotide reduced + H+ + 5,10-Methylenetetrahydrofolate → 5-Methyltetrahydrofolate + Flavin adenine dinucleotide oxidized in the cytosol. 5,10-methylenetetrahydrofolate reductase (FADH2) (EC 1.7.99.5), no gene assigned.
- D-4'-Phosphopantothenate + CTP + L-Cysteine → N-((R)-4-Phosphopantothenoyl)-L-cysteine + CDP + H+ + Phosphate in the cytosol. Phosphopantothenate-cysteine ligase (EC 6.3.2.5), encoded by WP_084062065.1.